Organism: Phyllostachys edulis
Source: MapMan bin assignment (PLAZA 5.0)

TRNA/rRNA cytidine acetyltransferase (2):
PH02Gene22154, PH02Gene22900

Adaptor protein (5):
PH02Gene06402, PH02Gene33521, PH02Gene37418, PH02Gene44794, PH02Gene51182

MapMan bin: RNA processing > RNA modification > acetylation
Identifier: 16.5.9
Parent bin: RNA processing > RNA modification
Child terms with annotated genes: RNA processing > RNA modification > acetylation > tRNA/rRNA cytidine acetyltransferase (2); RNA processing > RNA modification > acetylation > adaptor protein (5)
